MapMan bin: Protein translocation > chloroplast > thylakoid membrane SRP insertion system > membrane insertase (ALB3/ALB4)
Species: Spirodela polyrhiza
Database: MapMan bin assignment (MapMan store resource 545)
Identifier: 23.1.7.5
Parent bin: Protein translocation > chloroplast > thylakoid membrane SRP insertion system

Genes assigned to this bin (3):
- spipo23g0021100
- spipo6g0071000
- spipo7g0062400
